Porphyrin metabolism - Methanosarcina barkeri MS
KEGG pathway mby00860
Organism: Methanosarcina barkeri MS (Prokaryotes > Archaea > Methanobacteriota > Methanosarcina)
The steps and any description are KEGG's general ones. This genome's genes are matched to them by orthology.
Class: Metabolism > Metabolism of cofactors and vitamins

## Coenzyme F430 biosynthesis, sirohydrochlorin => coenzyme F430 (module M00836, complete in this genome)
1) Sirohydrochlorin => Nickel-sirohydrochlorin. Sirohydrochlorin + Nickel(2+) <=> Nickel-sirohydrochlorin + 2 H+ (R11626, EC 4.99.1.11). Catalysed by sirohydrochlorin cobalto/nickelchelatase: MSBRM_0575.
2) Nickel-sirohydrochlorin => Nickel-sirohydrochlorin a,c-diamide. Nickel-sirohydrochlorin + 2 ATP + 2 L-Glutamine + 2 H2O <=> Nickel-sirohydrochlorin a,c-diamide + 2 ADP + 2 L-Glutamate + 2 Orthophosphate (R11627, EC 6.3.5.12). Catalysed by Ni-sirohydrochlorin a,c-diamide synthase: MSBRM_0571.
3) Nickel-sirohydrochlorin a,c-diamide => 15,17(3)-Seco-F430-17(3)-acid. ATP + Nickel-sirohydrochlorin a,c-diamide + 3 Reduced acceptor + H2O <=> ADP + Orthophosphate + 15,17(3)-Seco-F430-17(3)-acid + 3 Acceptor (R11628, EC 6.3.3.7). Catalysed by Ni-sirohydrochlorin a,c-diamide reductive cyclase subunit CfbC: MSBRM_0572; Ni-sirohydrochlorin a,c-diamide reductive cyclase subunit CfbD: MSBRM_0573.
4) 15,17(3)-Seco-F430-17(3)-acid => Coenzyme F430. 15,17(3)-Seco-F430-17(3)-acid + ATP <=> Coenzyme F430 + ADP + Orthophosphate (R11629, EC 6.4.1.9). Catalysed by coenzyme F430 synthetase: MSBRM_0574.

## Heme biosynthesis, archaea, siroheme => heme (module M00847, complete in this genome)
1) Siroheme => 12,18-Didecarboxysiroheme. Siroheme <=> 12,18-Didecarboxysiroheme + 2 CO2 (R12000, EC 4.1.1.111). Catalysed by siroheme decarboxylase: MSBRM_0433, MSBRM_0434.
2) 12,18-Didecarboxysiroheme <=> Fe-coproporphyrin III (R12001). Catalysed by Fe-coproporphyrin III synthase: MSBRM_0679.
3) Fe-coproporphyrin III => Heme. Fe-coproporphyrin III + 2 S-Adenosyl-L-methionine <=> Heme + 2 CO2 + 2 5'-Deoxyadenosine + 2 L-Methionine (R12002, EC 1.3.98.6). Catalysed by AdoMet-dependent heme synthase: MSBRM_0435.

## Cobalamin biosynthesis, anaerobic, uroporphyrinogen III => sirohydrochlorin => cobyrinate a,c-diamide (module M00924, partly present)
1) Uroporphyrinogen III => Precorrin 2. 2 S-Adenosyl-L-methionine + Uroporphyrinogen III <=> 2 S-Adenosyl-L-homocysteine + Precorrin 2 (R03194, EC 2.1.1.107). Catalysed by uroporphyrin-III C-methyltransferase: MSBRM_0677.
2) Precorrin 2 => Sirohydrochlorin. Precorrin 2 + NAD+ <=> Sirohydrochlorin + NADH + H+ (R03947, EC 1.3.1.76). Catalysed by precorrin-2 dehydrogenase: MSBRM_0432.
3) Sirohydrochlorin => Cobalt-sirohydrochlorin. Sirohydrochlorin + Cobalt ion <=> Cobalt-sirohydrochlorin + 2 H+ (R05807, EC 4.99.1.3). Catalysed by sirohydrochlorin cobalto/nickelchelatase: MSBRM_0575.
4) Cobalt-sirohydrochlorin => Cobalt-factor III. Cobalt-sirohydrochlorin + S-Adenosyl-L-methionine <=> Cobalt-factor III + S-Adenosyl-L-homocysteine (R05808, EC 2.1.1.151). Catalysed by precorrin-2/cobalt-factor-2 C20-methyltransferase: MSBRM_3188.
5) Cobalt-factor III => Cobalt-precorrin 4. S-Adenosyl-L-methionine + Cobalt-factor III + Reduced acceptor <=> S-Adenosyl-L-homocysteine + Cobalt-precorrin 4 + Acceptor (R11580, EC 2.1.1.272). Catalysed by precorrin-3B C17-methyltransferase / cobalt-factor III methyltransferase: MSBRM_3192.
6) Cobalt-precorrin 4 => Cobalt-precorrin 5A. Cobalt-precorrin 4 + S-Adenosyl-L-methionine <=> Cobalt-precorrin 5A + S-Adenosyl-L-homocysteine (R05810, EC 2.1.1.271). Catalysed by precorrin-4/cobalt-precorrin-4 C11-methyltransferase: MSBRM_3189.
7) Cobalt-precorrin 5A => Cobalt-precorrin 5B. Cobalt-precorrin 5A + H2O <=> Cobalt-precorrin 5B + Acetaldehyde (R07772, EC 3.7.1.12). Catalysed by cobalt-precorrin 5A hydrolase: MSBRM_3190, MSBRM_3191.
8) Cobalt-precorrin 5B => Cobalt-precorrin 6. Cobalt-precorrin 5B + S-Adenosyl-L-methionine <=> Cobalt-precorrin 6 + S-Adenosyl-L-homocysteine (R07773, EC 2.1.1.195). Catalysed by cobalt-precorrin-5B (C1)-methyltransferase: MSBRM_0417.
9) Cobalt-precorrin 6 => Cobalt-dihydro-precorrin 6. Reaction R05812. No gene is listed for this step.
10) Cobalt-dihydro-precorrin 6 => Cobalt-precorrin 7. Cobalt-dihydro-precorrin 6 + S-Adenosyl-L-methionine <=> Cobalt-precorrin 7 + S-Adenosyl-L-homocysteine + CO2 (R07774, EC 2.1.1.196). Catalysed by cobalt-precorrin-6B (C15)-methyltransferase: MSBRM_3187.
11) Cobalt-precorrin 7 => Cobalt-precorrin 8. Cobalt-precorrin 7 + S-Adenosyl-L-methionine <=> Cobalt-precorrin 8 + S-Adenosyl-L-homocysteine (R07775, EC 2.1.1.289). Catalysed by cobalt-precorrin-7 (C5)-methyltransferase: MSBRM_0416.
12) Cobalt-precorrin 8 <=> Cobyrinate (R05814, EC 5.4.99.60). Catalysed by precorrin-8X/cobalt-precorrin-8 methylmutase: MSBRM_3193.
13) Cobyrinate => Cob(II)yrinate a,c diamide. Cobyrinate + 2 L-Glutamine + 2 ATP + 2 H2O <=> Cob(II)yrinate a,c diamide + 2 L-Glutamate + 2 ADP + 2 Orthophosphate (R05815, EC 6.3.5.11). Catalysed by cobyrinic acid a,c-diamide synthase: MSBRM_1087, MSBRM_3381.

## Siroheme biosynthesis, glutamyl-tRNA => siroheme (module M00846, partly present)
1) L-Glutamyl-tRNA(Glu) => (S)-4-Amino-5-oxopentanoate. L-Glutamyl-tRNA(Glu) + NADPH + H+ <=> (S)-4-Amino-5-oxopentanoate + tRNA(Glu) + NADP+ (R04109, EC 1.2.1.70). Catalysed by glutamyl-tRNA reductase: MSBRM_0431.
2) (S)-4-Amino-5-oxopentanoate => 5-Aminolevulinate. 5-Aminolevulinate <=> (S)-4-Amino-5-oxopentanoate (R02272, EC 5.4.3.8). Catalysed by glutamate-1-semialdehyde 2,1-aminomutase: MSBRM_0429.
3) 5-Aminolevulinate => Porphobilinogen. 2 5-Aminolevulinate <=> Porphobilinogen + 2 H2O (R00036, EC 4.2.1.24). Catalysed by porphobilinogen synthase: MSBRM_0430.
4) Porphobilinogen => Hydroxymethylbilane. 4 Porphobilinogen + H2O <=> Hydroxymethylbilane + 4 Ammonia (R00084, EC 2.5.1.61). Catalysed by hydroxymethylbilane synthase: MSBRM_0428.
5) Hydroxymethylbilane => Uroporphyrinogen III. Hydroxymethylbilane <=> Uroporphyrinogen III + H2O (R03165, EC 4.2.1.75). Catalysed by uroporphyrinogen-III synthase: MSBRM_0678.
6) Uroporphyrinogen III => Precorrin 2. Reaction R03194 (MSBRM_0677), as in step 1 of module M00924.
7) Precorrin 2 => Sirohydrochlorin. Reaction R03947 (MSBRM_0432), as in step 2 of module M00924.
8) Sirohydrochlorin => Siroheme. Reaction R02864. No gene is listed for this step.

## Cobalamin biosynthesis, aerobic, uroporphyrinogen III => precorrin 2 => cobyrinate a,c-diamide (module M00925, partly present)
1) Uroporphyrinogen III => Precorrin 2. Reaction R03194 (MSBRM_0677), as in step 1 of module M00924.
2) Precorrin 2 => Precorrin 3A. S-Adenosyl-L-methionine + Precorrin 2 <=> S-Adenosyl-L-homocysteine + Precorrin 3A + H+ (R03948, EC 2.1.1.130). Catalysed by precorrin-2/cobalt-factor-2 C20-methyltransferase: MSBRM_3188.
3) Precorrin 3A => Precorrin 3B. Reaction R05217. No gene is listed for this step.
4) Precorrin 3B => Precorrin 4. S-Adenosyl-L-methionine + Precorrin 3B <=> S-Adenosyl-L-homocysteine + Precorrin 4 (R05180, EC 2.1.1.131). Catalysed by precorrin-3B C17-methyltransferase / cobalt-factor III methyltransferase: MSBRM_3192.
5) Precorrin 4 => Precorrin 5. S-Adenosyl-L-methionine + Precorrin 4 <=> S-Adenosyl-L-homocysteine + Precorrin 5 (R05181, EC 2.1.1.133). Catalysed by precorrin-4/cobalt-precorrin-4 C11-methyltransferase: MSBRM_3189.
6) Precorrin 5 => Precorrin 6X. Reaction R05219. No gene is listed for this step.
7) Precorrin 6X => Precorrin 6Y. Reaction R05150. No gene is listed for this step.
8) Precorrin 6Y => Precorrin 8X. Reaction R05149. No gene is listed for this step.
9) Precorrin 8X <=> Hydrogenobyrinate (R05177, EC 5.4.99.61). Catalysed by precorrin-8X/cobalt-precorrin-8 methylmutase: MSBRM_3193.
10) Hydrogenobyrinate => Hydrogenobyrinate a,c diamide. Hydrogenobyrinate + 2 L-Glutamine + 2 ATP + 2 H2O <=> Hydrogenobyrinate a,c diamide + 2 Orthophosphate + 2 L-Glutamate + 2 ADP (R05224, EC 6.3.5.9). Catalysed by cobyrinic acid a,c-diamide synthase: MSBRM_1087, MSBRM_3381.
11) Hydrogenobyrinate a,c diamide => Cob(II)yrinate a,c diamide. Hydrogenobyrinate a,c diamide + Cobalt ion + ATP + H2O <=> Cob(II)yrinate a,c diamide + Orthophosphate + ADP + H+ (R05227, EC 6.6.1.2). Catalysed by cobaltochelatase CobN: MSBRM_0655, MSBRM_1640.

## Cobalamin biosynthesis, cobyrinate a,c-diamide => cobalamin (module M00122, partly present)
1) Cob(II)yrinate a,c diamide => Adenosyl cobyrinate a,c diamide. 2 ATP + 2 Cob(II)yrinate a,c diamide + [Reduced NADPH---hemoprotein reductase] <=> 2 Triphosphate + 2 Adenosyl cobyrinate a,c diamide + [Oxidized NADPH---hemoprotein reductase] (R12184, EC 2.5.1.17). Catalysed by cob(I)alamin adenosyltransferase: MSBRM_0199.
2) Adenosyl cobyrinate a,c diamide => Adenosyl cobyrinate hexaamide. Adenosyl cobyrinate a,c diamide + 4 L-Glutamine + 4 ATP + 4 H2O <=> Adenosyl cobyrinate hexaamide + 4 L-Glutamate + 4 Orthophosphate + 4 ADP (R05225, EC 6.3.5.10). Catalysed by adenosylcobyric acid synthase: MSBRM_2285.
3) Adenosyl cobyrinate hexaamide => Adenosyl cobinamide. ATP + Adenosyl cobyrinate hexaamide + (R)-1-Aminopropan-2-ol <=> ADP + Orthophosphate + Adenosyl cobinamide (R07302, EC 6.3.1.10). Catalysed by adenosylcobinamide-phosphate synthase: MSBRM_0841.
4) Adenosyl cobinamide => Adenosyl cobinamide phosphate. Reaction R05221 or R06558. No gene is listed for this step.
* Alternative to steps 3-4: Adenosyl cobyrinate hexaamide => Adenosyl cobinamide phosphate. Adenosyl cobyrinate hexaamide + D-1-Aminopropan-2-ol O-phosphate + ATP <=> Adenosyl cobinamide phosphate + ADP + Orthophosphate (R06529, EC 6.3.1.10). Catalysed by adenosylcobinamide-phosphate synthase: MSBRM_0841.
5) Adenosyl cobinamide phosphate => Adenosine-GDP-cobinamide. Adenosyl cobinamide phosphate + GTP <=> Adenosine-GDP-cobinamide + Diphosphate (R05222, EC 2.7.7.62). Catalysed by adenosylcobinamide-phosphate guanylyltransferase: MSBRM_0844.
6) New starting compound: Dimethylbenzimidazole => N1-(5-Phospho-alpha-D-ribosyl)-5,6-dimethylbenzimidazole. Reaction R04148. No gene is listed for this step.
7) N1-(5-Phospho-alpha-D-ribosyl)-5,6-dimethylbenzimidazole => alpha-Ribazole. Reaction R04594. No gene is listed for this step.
8) Adenosine-GDP-cobinamide + alpha-Ribazole => Cobamide coenzyme. Cobamide coenzyme + GMP <=> Adenosine-GDP-cobinamide + alpha-Ribazole (R05223, EC 2.7.8.26). Catalysed by adenosylcobinamide-GDP ribazoletransferase: MSBRM_0843.

## Further reactions
* L-Glutamate => L-Glutamyl-tRNA(Glu). tRNA(Glu) + L-Glutamate + ATP <=> L-Glutamyl-tRNA(Glu) + Diphosphate + AMP (R05578, EC 6.1.1.17). Catalysed by glutamyl-tRNA synthetase: MSBRM_0423.
* Cob(I)yrinate a,c diamide => Adenosyl cobyrinate a,c diamide. Cob(I)yrinate a,c diamide + ATP <=> Adenosyl cobyrinate a,c diamide + Triphosphate (R05220, EC 2.5.1.17). Catalysed by cob(I)alamin adenosyltransferase: MSBRM_0199.
* Protoporphyrin => Magnesium protoporphyrin. ATP + Protoporphyrin + Magnesium cation + H2O <=> ADP + Orthophosphate + Magnesium protoporphyrin + 2 H+ (R03877, EC 6.6.1.1). Catalysed by magnesium chelatase subunit D: MSBRM_0660.
* Fe2+ => Fe3+. Oxygen + 4 Fe2+ + 4 H+ <=> 4 Fe3+ + 2 H2O (R00078, EC 1.16.3.1). Catalysed by bacterioferritin: MSBRM_0063.
* Adenosyl cobinamide => Adenosyl cobyrinate hexaamide. Adenosyl cobyrinate hexaamide + (R)-1-Aminopropan-2-ol <=> Adenosyl cobinamide + H2O (R05226, EC 3.5.1.90). Catalysed by adenosylcobinamide hydrolase: MSBRM_1999.
* Cob(I)alamin => Cobamide coenzyme. ATP + Cob(I)alamin <=> Triphosphate + Cobamide coenzyme (R01492, EC 2.5.1.17). Catalysed by cob(I)alamin adenosyltransferase: MSBRM_0199.
* L-Threonine O-3-phosphate => D-1-Aminopropan-2-ol O-phosphate. L-Threonine O-3-phosphate <=> D-1-Aminopropan-2-ol O-phosphate + CO2 (R06530, EC 4.1.1.81). Catalysed by threonine-phosphate decarboxylase: MSBRM_0840.
* Cobinamide => Adenosyl cobinamide. ATP + Cobinamide <=> Triphosphate + Adenosyl cobinamide (R07268, EC 2.5.1.17). Catalysed by cob(I)alamin adenosyltransferase: MSBRM_0199.

## Modules complete in this genome
* Heme biosynthesis, archaea, siroheme => heme (M00847)
* Coenzyme F430 biosynthesis, sirohydrochlorin => coenzyme F430 (M00836)
